Organism: Chryseobacterium populi. Proteins placed by automatic annotation (unreviewed entries).

Member: UDP-3-O-(3-hydroxymyristoyl)glucosamine N-acyltransferase (EC 2.3.1.191). Genes: lpxD (PMI13_00819, J3CMY2)
  a UDP-3-O-[(3R)-3-hydroxyacyl]-alpha-D-glucosamine + a (3R)-hydroxyacyl-[ACP] = a UDP-2-N,3-O-bis[(3R)-3-hydroxyacyl]-alpha-D-glucosamine + holo-[ACP] + H(+) [RHEA:53836]

Pathway: LPS lipid A biosynthesis (bacterial outer membrane biogenesis) in Chryseobacterium populi.
